Organism: Streptomyces laurentii. Proteins placed by automatic annotation (unreviewed entries).

Sub-pathway: 2-oxobutanoate from pyruvate
Step 1 of 3: (R)-citramalate synthase (EC 2.3.3.21). Genes: SLA_3090 (A0A160P011), SLA_5425 (A0A160P6E8)
  pyruvate + acetyl-CoA + H2O = (3R)-citramalate + CoA + H(+) [RHEA:19045]

Sub-pathway: L-isoleucine from 2-oxobutanoate
Step 1 of 4: acetolactate synthase (EC 2.2.1.6). Genes: SLA_3034 (A0A160NYG4), SLA_5409 (A0A160P3T5), SLA_5408 (A0A160P5G3)
  2 pyruvate + H(+) = (2S)-2-acetolactate + CO2 [RHEA:25249]
Step 2 of 4: ketol-acid reductoisomerase (NADP(+)) (EC 1.1.1.86); ketol-acid reductoisomerase [NAD(P)(+)] (EC 1.1.1.383). Genes: ilvC (SLA_5410, A0A169P2R8)
  (2R)-2,3-dihydroxy-3-methylbutanoate + NADP(+) = (2S)-2-acetolactate + NADPH + H(+) [RHEA:22068]
  (2R,3R)-2,3-dihydroxy-3-methylpentanoate + NADP(+) = (S)-2-ethyl-2-hydroxy-3-oxobutanoate + NADPH + H(+) [RHEA:13493]
Step 3 of 4: dihydroxy-acid dehydratase (EC 4.2.1.9). Genes: ilvD (SLA_3271, A0A169NJR1)
  (2R)-2,3-dihydroxy-3-methylbutanoate = 3-methyl-2-oxobutanoate + H2O [RHEA:24809]
  (2R,3R)-2,3-dihydroxy-3-methylpentanoate = (S)-3-methyl-2-oxopentanoate + H2O [RHEA:27694]
Step 4 of 4: branched-chain-amino-acid transaminase (EC 2.6.1.42). Genes: SLA_5418 (A0A160P5H0)
  L-valine + 2-oxoglutarate = 3-methyl-2-oxobutanoate + L-glutamate [RHEA:24813]
  L-leucine + 2-oxoglutarate = 4-methyl-2-oxopentanoate + L-glutamate [RHEA:18321]
  L-isoleucine + 2-oxoglutarate = (S)-3-methyl-2-oxopentanoate + L-glutamate [RHEA:24801]

Pathway: L-isoleucine biosynthesis (amino-acid biosynthesis) in Streptomyces laurentii.
